Organism: Acinetobacter calcoaceticus. Proteins placed by automatic annotation (unreviewed entries).

Sub-pathway: UDP-N-acetyl-alpha-D-glucosamine from N-acetyl-alpha-D-glucosamine 1-phosphate
Step 1 of 1: UDP-N-acetylglucosamine diphosphorylase (EC 2.7.7.23); glucosamine-1-phosphate N-acetyltransferase (EC 2.3.1.157). Genes: glmU (EC844_10449, A0A4R1Y8E4)
  N-acetyl-alpha-D-glucosamine 1-phosphate + UTP + H(+) = UDP-N-acetyl-alpha-D-glucosamine + diphosphate [RHEA:13509]
  alpha-D-glucosamine 1-phosphate + acetyl-CoA = N-acetyl-alpha-D-glucosamine 1-phosphate + CoA + H(+) [RHEA:13725]

Pathway: UDP-N-acetyl-alpha-D-glucosamine biosynthesis (nucleotide-sugar biosynthesis) in Acinetobacter calcoaceticus.
